Cell wall organisation > cell wall hydroxycinnamic acids > hydroxycinnamaldehyde dehydrogenase
Eragrostis curvula, MapMan bin assignment (PLAZA 5.0)

Identifier: 21.5.1
Parent bin: Cell wall organisation > cell wall hydroxycinnamic acids

Genes assigned to this bin (6):
EJB05_16152, EJB05_16154, EJB05_16155, EJB05_41408, EJB05_54060, EJB05_54061
